MapMan bin: Protein modification > phosphorylation > TKL protein kinase superfamily > protein kinase (LRR-XIV)
Species: Solanum lycopersicum
Database: MapMan bin assignment (PLAZA 5.0)
Identifier: 18.4.1.14
Parent bin: Protein modification > phosphorylation > TKL protein kinase superfamily

Genes assigned to this bin (2):
- LOC101259925 (probable LRR receptor-like serine/threonine-protein kinase At2g16250)
- LOC101267167 (probable LRR receptor-like serine/threonine-protein kinase At2g16250)
